EMBL GEMs Dickeya zeae Ech586: Aromatic Compound degradation
Organism: Dickeya zeae Ech586
4 reactions and 2 genes.
The model file names no subsystems; reactions are grouped by the subsystem or pathway that their identifiers have in BiGG, VMH, KEGG or MetaCyc, so a group may be only a fragment of its pathway.

1. Benzoate CoA ligase, EC 6.2.1.25
   ATP + Coenzyme A + 4 H+ + Benzoate => AMP + Diphosphate + Benzoyl-CoA  (cytosol)
   Genes: WP_041164697.1

2. Succinyl:benzoate CoA transferase
   4 H+ + Succinyl-CoA + Benzoate <=> Succinate + Benzoyl-CoA  (cytosol)
   Genes: WP_012885929.1

3. Succinyl:4-hydroxybenzoate CoA transferase
   4-Hydroxybenzoate + Succinyl-CoA <=> Succinate + 4 hydroxybenoyl CoA  (cytosol)
   Genes: WP_012885929.1

4. 4-hydroxybenzoate--coenzyme A ligase, EC 6.2.1.27
   4-Hydroxybenzoate + ATP + Coenzyme A => AMP + Diphosphate + 4 hydroxybenoyl CoA  (cytosol)
   Genes: WP_041164697.1